Threonine biosynthesis in Opitutaceae bacterium TAV5

Genome GCA_000242935.3 (Verrucomicrobiota); 2 of 3 orthologous groups present.

- SrkA, Homoserine kinase (COG2334; EC 2.7.1.39): OPIT5_05425 (AHF89752.1, 382 aa), OPIT5_27055 (AHF93330.1, 359 aa)
- ThrC, Threonine synthase (COG0498; EC 4.2.3.1): OPIT5_19765 (AHF92144.1, 456 aa)
Not found in this genome: ThrB (COG0083)
